Formation of the Early Elongation Complex

Organism: Canis familiaris
Source: Reactome R-CFA-113418; GO: transcription elongation by RNA polymerase II (GO:0006368)

Inferred computationally, by protein orthology, from the curated human pathway; names of forms and residue numbers follow that pathway's proteins.

Evidence (PubMed): 10916156, 11940650

Parent pathway: RNA Polymerase II Transcription Elongation

Steps in order:

Step 1. Hypophosphorylation of RNA Pol II CTD by FCP1P protein
Inputs: capped pre-mRNA:CBC:RNA Pol II (phosphorylated) complex + TFIIH + CTDP1
Outputs: TFIIH + RNA Pol II (hypophosphorylated):capped pre-mRNA complex
Location: nucleoplasm
Catalysed by: CTDP1, phosphoprotein phosphatase activity (EC 3.1.3.55)
Where:
  capped pre-mRNA:CBC:RNA Pol II (phosphorylated) complex = complex of Cap Binding Complex (CBC), RNA Polymerase II (phosphorylated):TFIIF:capped pre-mRNA
  Cap Binding Complex (CBC) = complex of A0A8I3PC57, NCBP1
  RNA Polymerase II (phosphorylated):TFIIF:capped pre-mRNA = complex of RNA polymerase II (phosphorylated):TFIIF complex, capped pre-mRNA
  RNA polymerase II (phosphorylated):TFIIF complex = complex of TFIIF, RNA Polymerase II holoenzyme complex (phosphorylated)
  TFIIF = complex of GTF2F2, GTF2F1
  RNA Polymerase II holoenzyme complex (phosphorylated) = complex of POLR2H, A0A8I3MSU0, POLR2L, POLR2G, POLR2C, POLR2J, POLR2E, POLR2I, POLR2D, phospho-POLR2A {O-phospho-L-serine at 1843, O-phospho-L-serine at 1850, O-phospho-L-serine at 1857, O-phospho-L-serine at 1864, O-phospho-L-serine at 1871, O-phospho-L-serine at 1878, O-phospho-L-serine at 1892, O-phospho-L-serine at 1899, O-phospho-L-serine at 1906, O-phospho-L-serine at 1913, O-phospho-L-serine at 1920, O-phospho-L-serine at 1927, O-phospho-L-serine at 1934}, POLR2B, Ghost homologue of POLR2F
  TFIIH = complex of LOC478089, GTF2H5, GTF2H4, ERCC2, ERCC3, GTF2H1, GTF2H3, CAK
  CAK = complex of Ghost homologue of CDK7, CCNH, MNAT1
  RNA Pol II (hypophosphorylated):capped pre-mRNA complex = complex of Cap Binding Complex (CBC), RNA Polymerase II holoenzyme complex (hypophosphorylated):TFIIF complex, capped pre-mRNA, CTDP1
  RNA Polymerase II holoenzyme complex (hypophosphorylated):TFIIF complex = complex of POLR2L, TFIIF, POLR2E, POLR2I, phospho-POLR2A {O-phospho-L-serine at 1843, O-phospho-L-serine at 1850, O-phospho-L-serine at 1857, O-phospho-L-serine at 1864, O-phospho-L-serine at 1871, O-phospho-L-serine at 1878, O-phospho-L-serine at 1892, O-phospho-L-serine at 1899, O-phospho-L-serine at 1906, O-phospho-L-serine at 1913, O-phospho-L-serine at 1920, O-phospho-L-serine at 1927, O-phospho-L-serine at 1934}, A0A8I3MSU0, POLR2H, POLR2G, POLR2C, POLR2J, POLR2D, POLR2B, Ghost homologue of POLR2F
Evidence (PubMed): 12370301, 9765293
Follows, from another pathway: Recognition and binding of the mRNA cap by the cap-binding complex (in mRNA Capping)
Next: step 2

Step 2. DSIF complex binds to RNA Pol II (hypophosphorylated)
Inputs: DSIF complex + RNA Pol II (hypophosphorylated):capped pre-mRNA complex
Outputs: RNA Pol II (hypophosphorylated) complex bound to DSIF protein
Location: nucleoplasm
Where:
  DSIF complex = complex of p-SUPT5H, SUPT4H1
  p-SUPT5H: with phosphorylated residue
  RNA Pol II (hypophosphorylated) complex bound to DSIF protein = complex of DSIF complex, RNA Pol II (hypophosphorylated):capped pre-mRNA complex
Evidence (PubMed): 9450929, 12653964
Follows, from another pathway: Formation of DSIF complex (in RNA Polymerase II Pre-transcription Events)
Next: step 3

Step 3. Formation of DSIF:NELF:early elongation complex
Inputs: RNA Pol II (hypophosphorylated) complex bound to DSIF protein + NTP(4-) + NELF complex
Outputs: DSIF:NELF:early elongation complex + NTP(4-)
Location: nucleoplasm
Where:
  NTP(4-) = nucleoside 5'-triphoshate(4-)
  NELF complex = complex of NELFCD, NELFE, NELFA, NELFB
  DSIF:NELF:early elongation complex = complex of RNA Pol II (hypophosphorylated) complex bound to DSIF protein, NELF complex
Evidence (PubMed): 11940650
Follows, from another pathway: Formation of NELF complex (in RNA Polymerase II Pre-transcription Events)
Leads on, in another pathway, to: Hyperphosphorylation (Ser2) of RNA Pol II CTD by P-TEFb complex (in Formation of RNA Pol II elongation complex); Abortive termination of early transcription elongation by DSIF:NELF (in RNA Polymerase II Pre-transcription Events)

Participating genes (31): A0A8I3MSU0, A0A8I3PC57, CCNH, CTDP1, ERCC2, ERCC3, GTF2F1, GTF2F2, GTF2H1, GTF2H3, GTF2H4, GTF2H5, LOC478089, MNAT1, NCBP1, NELFA, NELFB, NELFCD, NELFE, POLR2A, POLR2B, POLR2C, POLR2D, POLR2E, POLR2G, POLR2H, POLR2I, POLR2J, POLR2L, SUPT4H1, SUPT5H